# Phytohormone action > gibberellin > perception and signal transduction > receptor protein (GID1)

Organism: Hordeum vulgare
Source: MapMan bin assignment (PLAZA 5.0)

Genes assigned to this bin (1):
- Horvu_MOREX_1H01G385900

Identifier: 11.6.2.1
Parent bin: Phytohormone action > gibberellin > perception and signal transduction
